A KEGG organism pathway
Organism: Hipposideros armiger (great roundleaf bat) (Eukaryotes > Animals > Mammals > Chiroptera)
The steps and any description are KEGG's general ones. This genome's genes are matched to them by orthology.

Interactions and regulation (reference wiring, genes placed by orthology)
* WNT1 group (WNT1, WNT2, WNT2B, WNT3A, WNT3, WNT4, WNT5B, WNT5A, WNT6, WNT7B, WNT7A, WNT8B, WNT8A, WNT9B, WNT9A, WNT10A, WNT10B, WNT11, WNT16) activates FZD7 group (FZD7, FZD1, FZD2, FZD3, FZD4, FZD5, FZD6, FZD9, FZD10).
* FZD7 group activates DVL3/DVL1/DVL2.
* DVL3/DVL1/DVL2 inhibits GSK3B.
* The complex of GSK3B + AXIN1/AXIN2 + APC2/APC inhibits CTNNB1.
* The complex of PARD6B/PARD6G/PARD6A + PRKCI/PRKCZ + CDC42 + PARD3 binds the complex of MAGI1 + PTEN.
* UBE3A inhibits the complex of CRB3 + PATJ + PALS1, the complex of MAGI1 + PTEN and the complex of SCRIB + DLG1/DLG2/DLG3 + LLGL2/LLGL1.
* TLR3 activates TICAM1.
* TICAM1 activates TRAF3.
* TRAF3 activates the complex of IKBKE + TBK1.
* The complex of IKBKE + TBK1 activates IRF3.
* IRF3 induces expression of IFNB1.
* UBE3A activates CTNNB1.
* CTNNB1 binds TERT.
* TERT binds TCF7/TCF7L1/TCF7L2.
* CREBBP/EP300 activates TP53.
* TADA3 activates TP53.
* VWF group (VWF, THBS1, THBS4, COMP, THBS2, THBS3, FN1, COL1A2, COL1A1, COL2A1, COL4A1, COL4A2, COL4A3, COL4A6, COL4A5, COL4A4, COL6A1, COL6A2, COL6A6, COL6A3, COL9A3, COL9A2, COL9A1, LAMA2, LAMA1, LAMA5, LAMA3, LAMA4, LAMB1, LAMB3, LAMB4, LAMC2, LAMC3, CHAD, RELN, SPP1, VTN, TNXB, TNN, TNR, TNC, IBSP, 109395820 [COL6A], 109376158 [LAMB2], 109376176 [LAMB2], 109379100 [LAMC1]) activates the complex of ITGA1 group (ITGA1, ITGA2, ITGA2B, ITGA3, ITGA4, ITGA5, ITGA6, ITGA7, ITGA8, ITGA9, ITGA10, ITGA11, ITGAV) + ITGB1 group (ITGB1, ITGB3, ITGB4, ITGB5, ITGB6, ITGB7, ITGB8) + PTK2.
* TNF activates TNFRSF1A.
* FASLG activates FAS.
* FAS activates FADD.
* FADD activates CASP8.
* CASP8 activates CASP3.
* TRADD activates FADD.
* PTK2 activates 109386147 [PXN]/109386148 [PXN].
* PTEN inhibits Phosphatidylinositol-3,4,5-trisphosphate.
* Phosphatidylinositol-3,4,5-trisphosphate activates AKT2 group (AKT2, AKT1, AKT3, 109385878 [AKT]).
* AKT2 group inhibits the complex of TSC1 + TSC2 and FOXO1.
* AKT2 group inhibits BAD and GSK3B by phosphorylation.
* AKT2 group activates IKBKG/CHUK/IKBKB and MDM2 by phosphorylation.
* AKT2 group indirectly activates VEGFA.
* The complex of TSC1 + TSC2 inhibits RHEB.
* RHEB activates MTOR.
* MTOR activates RPS6KB1/RPS6KB2 by phosphorylation.
* MTOR inhibits EIF4EBP1 by phosphorylation.
* IKBKG/CHUK/IKBKB indirectly activates NFKB1/RELA.
* GSK3B inhibits CCND1 by phosphorylation.
* FOXO1 induces expression of CDKN1B and CDKN1A.
* CDKN1A inhibits the complex of CDK2 + CCNE2/CCNE1.
* The complex of CDK2 + CCNE2/CCNE1 activates RB1/RBL1/RBL2.
* RB1/RBL1/RBL2 dissociates from E2F1.
* E2F1 induces expression of CCNA1/CCNA2 and CCNE2/CCNE1.
* CDKN1B inhibits the complex of CDK4/CDK6 + CCND1/CCND2/CCND3 and the complex of CDK2 + CCNE2/CCNE1.
* The complex of CDK4/CDK6 + CCND1/CCND2/CCND3 activates RB1/RBL1/RBL2.
* MDM2 inhibits TP53.
* UBE3A inhibits the complex of TSC1 + TSC2 by phosphorylation.
* PPP2CA group (PPP2CA, PPP2CB, PPP2R1A, PPP2R1B, PPP2R2C, PPP2R2D, PPP2R2A, PPP2R3B, PPP2R3C, PPP2R3A, PPP2R5E, PPP2R5A, PPP2R5C, PPP2R5D, PPP2R5B, 109392769 [PPP2R2]) inhibits AKT2 group.
* UBE3A inhibits TP53.
* TP53 induces expression of CDKN1B and CDKN1A.
* PSMC1 activates RB1/RBL1/RBL2.
* PDGFRB activates PIK3CA group (PIK3CA, PIK3CD, PIK3CB, PIK3R3, PIK3R2, PIK3R1) and GRB2.
* PIK3CA group activates Phosphatidylinositol-3,4,5-trisphosphate.
* GRB2 activates SOS2/SOS1.
* SOS2/SOS1 activates HRAS group (HRAS, KRAS, NRAS, 109385150 [HRAS]).
* HRAS group activates RAF1.
* RAF1 activates MAP2K1/MAP2K2 by phosphorylation.
* MAP2K1/MAP2K2 activates MAPK3/MAPK1 by phosphorylation.
* EGF activates EGFR.
* EGFR activates GRB2.
* EGFR induces expression of PTGS2.
* EGFR indirectly activates PIK3CA group.
* PTGS2 activates Prostaglandin E2.
* ATP6V1A group (ATP6V1A, ATP6V1B2, ATP6V1B1, ATP6V1C1, ATP6V1C2, ATP6V1D, ATP6V1E1, ATP6V1E2, ATP6V1F, ATP6V1G2, ATP6V1G1, ATP6V1G3, ATP6V1H, ATP6V0A2, TCIRG1, ATP6V0A1, ATP6V0D2, ATP6V0D1, ATP6V0E1, ATP6V0E2, ATP6V0C, ATP6V0B, ATP6AP1, 109394006 [ATPeV1G], 109388515 [ATPeV0A]) inhibits EGFR.
* UBE3A inhibits NFX1.
* NFX1 represses expression of TERT.
* The complex of HDAC2/HDAC1 + CHD4 inhibits IRF1.
* IRF1 induces expression of IFNB1.
* Prostaglandin E2 activates PTGER4.
* PTGER4 activates 109380071 [GNAS]/109380072 [GNAS].
* 109380071 [GNAS]/109380072 [GNAS] indirectly activates 3',5'-Cyclic AMP.
* 3',5'-Cyclic AMP activates PRKACB/PRKACA.
* PRKACB/PRKACA activates CREB1 group (CREB1, CREB3L4, CREB3L2, CREB3L3, CREB3L1, CREB3, CREB5).
* PRKACB/PRKACA inhibits BAX by phosphorylation.
* CREB1 group induces expression of PTGER4.
* IFNB1/109374670 [IFNA] activates the complex of IFNAR1 + IFNAR2.
* The complex of IFNAR1 + IFNAR2 activates STAT2.
* The complex of IFNAR1 + IFNAR2 binds JAK1 and TYK2.
* STAT2 binds STAT1.
* STAT1 binds STAT2.
* IRF9 binds the complex of STAT1 + STAT2.
* The complex of STAT1 + STAT2 induces expression of EIF2AK2, OASL/109386218 [OASL], MX2/109372656 [MX] and ISG15.
* JAG1 activates NOTCH1 group (NOTCH1, NOTCH2, NOTCH3, NOTCH4).
* LFNG/RFNG/MFNG inhibits NOTCH1 group.
* The complex of NFX1 + PSEN1 indirectly induces expression of NOTCH1 group.
* The complex of NOTCH1 group + RBPJL/RBPJ + MAML2/MAML1/MAML3 induces expression of HES1 group (HES1, HES6, HES2, HES7, HES3, HES4, HES5) and HEY1/HEYL/HEY2.

Genes
* WNT2 (109389334): protein Wnt-2 [K00182]
* WNT2B (109391554): protein Wnt-2b isoform X1 [K00182]
* WNT3A (109377253): protein Wnt-3a [K00312]
* WNT3 (109380253): proto-oncogene Wnt-3 isoform X1 [K00312]
* WNT4 (109396735): protein Wnt-4 [K00408]
* WNT5B (109388973): protein Wnt-5b [K00444]
* WNT5A (109389090): protein Wnt-5a isoform X1 [K00444]
* WNT6 (109380535): protein Wnt-6 isoform X1 [K00445]
* WNT7B (109387605): protein Wnt-7b isoform X1 [K00572]
* WNT7A (109390460): protein Wnt-7a isoform X1 [K00572]
* WNT8B (109379609): protein Wnt-8b [K00714]
* WNT8A (109392505): protein Wnt-8a isoform X1 [K00714]
* PKM (109391752): pyruvate kinase PKM [K00873; EC 2.7.1.40]
* PIK3CA (109372681): phosphatidylinositol 4,5-bisphosphate 3-kinase catalytic subunit alpha isoform isoform X1 [K00922; EC 2.7.1.153]
* PIK3CD (109381238): phosphatidylinositol 4,5-bisphosphate 3-kinase catalytic subunit delta isoform [K00922; EC 2.7.1.153]
* PIK3CB (109394108): phosphatidylinositol 4,5-bisphosphate 3-kinase catalytic subunit beta isoform [K00922; EC 2.7.1.153]
* WNT9B (109380276): protein Wnt-9b [K01064]
* WNT9A (109392784): protein Wnt-9a isoform X1 [K01064]
* PTEN (109387530): phosphatidylinositol 3,4,5-trisphosphate 3-phosphatase and dual-specificity protein phosphatase PTEN isoform X1 [K01110; EC 3.1.3.16, 3.1.3.48, 3.1.3.67]
* WNT10A (109380555): protein Wnt-10a [K01357]
* WNT10B (109393213): protein Wnt-10b [K01357]
* WNT11 (109386296): protein Wnt-11 [K01384]
* WNT16 (109371280): protein Wnt-16 [K01558]
* APC2 (109390647): adenomatous polyposis coli protein 2 isoform X1 [K02085]
* APC (109391522): adenomatous polyposis coli protein [K02085]
* CDK4 (109390747): cyclin-dependent kinase 4 isoform X1 [K02089; EC 2.7.11.22]
* CDK6 (109373596): cyclin-dependent kinase 6 isoform X1 [K02091; EC 2.7.11.22]
* CTNNB1 (109377341): catenin beta-1 [K02105]
* ATP6V1H (109374432): V-type proton ATPase subunit H [K02144]
* ATP6V1A (109387972): V-type proton ATPase catalytic subunit A [K02145; EC 7.1.2.2]
* ATP6V0D2 (109387584): V-type proton ATPase subunit d 2 [K02146]
* ATP6V0D1 (109389861): V-type proton ATPase subunit d 1 isoform X1 [K02146]
* ATP6V1B2 (109382402): V-type H+-transporting ATPase subunit B [K02147]
* ATP6V1B1 (109385374): V-type H+-transporting ATPase subunit B [K02147]
* ATP6V1C1 (109374760): V-type H+-transporting ATPase subunit C [K02148]
* ATP6V1C2 (109386661): V-type H+-transporting ATPase subunit C [K02148]
* ATP6V1D (109382062): V-type H+-transporting ATPase subunit D [K02149]
* ATP6V1E1 (109374955): V-type H+-transporting ATPase subunit E [K02150]
* ATP6V1E2 (109389902): V-type H+-transporting ATPase subunit E [K02150]
* ATP6V1F (109384632): V-type H+-transporting ATPase subunit F [K02151]
* ATP6V1G2 (109373085): V-type H+-transporting ATPase subunit G [K02152]
* ATP6V1G1 (109377163): V-type H+-transporting ATPase subunit G [K02152]
* ATP6V1G3 (109380450): V-type H+-transporting ATPase subunit G [K02152]
* 109394006: V-type H+-transporting ATPase subunit G [K02152]
* ATP6V0E1 (109379359): V-type H+-transporting ATPase subunit e [K02153]
* ATP6V0E2 (109389664): V-type H+-transporting ATPase subunit e [K02153]
* ATP6V0A2 (109386107): V-type proton ATPase 116 kDa subunit a [K02154]
* 109388515: V-type proton ATPase 116 kDa subunit a-like [K02154]
* TCIRG1 (109389291): V-type proton ATPase 116 kDa subunit a isoform X1 [K02154]
* ATP6V0A1 (109395731): V-type proton ATPase 116 kDa subunit a [K02154]
* ATP6V0C (109385920): V-type proton ATPase 16 kDa proteolipid subunit [K02155]
* AXIN1 (109385980): axin-1 isoform X1 [K02157]
* BAD (109384256): bcl2-associated agonist of cell death [K02158]
* BAX (109391068): apoptosis regulator BAX [K02159]
* CASP3 (109395706): caspase-3 isoform X1 [K02187; EC 3.4.22.56]
* CDK2 (109396882): cyclin-dependent kinase 2 isoform X1 [K02206; EC 2.7.11.22]
* FZD2 (109394953): frizzled-2 [K02235]
* FZD3 (109379491): frizzled-3 isoform X1 [K02329]
* DVL3 (109371312): segment polarity protein dishevelled homolog DVL-3 isoform X1 [K02353]
* DVL1 (109391189): segment polarity protein dishevelled homolog DVL-1 isoform X1 [K02353]
* DVL2 (109394615): segment polarity protein dishevelled homolog DVL-2 isoform X1 [K02353]
* FZD4 (109383276): frizzled-4 [K02354]
* FADD (109389315): FAS-associated death domain protein [K02373]
* FZD5 (109388314): frizzled-5 [K02375]
* FZD6 (109376300): frizzled-6 [K02376]
* FZD7 (109379180): frizzled-7 [K02432]
* FZD1 (109395312): frizzled-1 [K02432]
* NFKB1 (109372541): nuclear factor NF-kappa-B p105 subunit isoform X1 [K02580]
* NOTCH1 (109381350): neurogenic locus notch homolog protein 1 [K02599]
* TCF7 (109382635): transcription factor 7 isoform X1 [K02620]
* PIK3R3 (109373811): phosphatidylinositol 3-kinase regulatory subunit gamma isoform X1 [K02649]
* PIK3R2 (109382484): phosphatidylinositol 3-kinase regulatory subunit beta [K02649]
* PIK3R1 (109395865): phosphatidylinositol 3-kinase regulatory subunit alpha isoform X1 [K02649]
* HRAS (109375639): GTPase HRas isoform X1 [K02833]
* 109385150: GTPase HRas-like [K02833]
* FZD9 (109384984): frizzled-9 [K02842]
* FZD10 (109396791): frizzled-10 [K02842]
* PSMC1 (109382668): 26S protease regulatory subunit 4 isoform X1 [K03062]
* GSK3B (109388396): glycogen synthase kinase-3 beta isoform X1 [K03083; EC 2.7.11.26]
* SOS2 (109375221): son of sevenless homolog 2 [K03099]
* SOS1 (109385471): son of sevenless homolog 1 isoform X1 [K03099]
* TBPL1 (109371923): TATA box-binding protein-like protein 1 [K03120]
* TBPL2 (109384600): TATA box-binding protein-like protein 2 [K03120]
* TBP (109391700): TATA-box-binding protein [K03120]
* TNF (109373073): tumor necrosis factor isoform X1 [K03156]
* TNFRSF1A (109373644): tumor necrosis factor receptor superfamily member 1A [K03158]
* TRADD (109390108): tumor necrosis factor receptor type 1-associated DEATH domain protein isoform X1 [K03171]
* TRAF3 (109381072): TNF receptor-associated factor 3 isoform X1 [K03174]
* WNT1 (109393219): proto-oncogene Wnt-1 [K03209]
* PPP2R1A (109377484): serine/threonine-protein phosphatase 2A 65 kDa regulatory subunit A alpha isoform [K03456]
* PPP2R1B (109388695): serine/threonine-protein phosphatase 2A 65 kDa regulatory subunit A beta isoform isoform X1 [K03456]
* ATP6V0B (109383428): V-type proton ATPase 21 kDa proteolipid subunit isoform X1 [K03661]
* ATP6AP1 (109377345): V-type proton ATPase subunit S1 [K03662]
* VWF (109373317): von Willebrand factor [K03900]
* PARD3 (109388150): partitioning defective 3 homolog [K04237]
* PTGER4 (109376163): prostaglandin E2 receptor EP4 subtype [K04261]
* PRKACB (109385440): cAMP-dependent protein kinase catalytic subunit beta isoform X1 [K04345; EC 2.7.11.11]
* PRKACA (109394225): cAMP-dependent protein kinase catalytic subunit alpha isoform X1 [K04345; EC 2.7.11.11]
* PPP2R2C (109374120): protein phosphatase 2, regulatory subunit B, gamma [K04354]
* PPP2R2D (109383556): serine/threonine-protein phosphatase 2A 55 kDa regulatory subunit B delta isoform isoform X1 [K04354]
* PPP2R2A (109391741): serine/threonine-protein phosphatase 2A 55 kDa regulatory subunit B alpha isoform [K04354]
* 109392769: serine/threonine-protein phosphatase 2A 55 kDa regulatory subunit B beta isoform-like [K04354]
* EGF (109379436): pro-epidermal growth factor [K04357]
* EGFR (109388365): epidermal growth factor receptor isoform X1 [K04361; EC 2.7.10.1]
* GRB2 (109383688): growth factor receptor-bound protein 2 isoform X1 [K04364]
* RAF1 (109384548): RAF proto-oncogene serine/threonine-protein kinase isoform X1 [K04366; EC 2.7.11.1]
* MAP2K1 (109385252): dual specificity mitogen-activated protein kinase kinase 1 isoform X1 [K04368; EC 2.7.12.2]
* MAP2K2 (109388626): dual specificity mitogen-activated protein kinase kinase 2 [K04369; EC 2.7.12.2]
* MAPK3 (109385803): mitogen-activated protein kinase 3 isoform X1 [K04371; EC 2.7.11.24]
* MAPK1 (109394900): mitogen-activated protein kinase 1 [K04371; EC 2.7.11.24]
* PPP2CA (109382627): serine/threonine-protein phosphatase 2A catalytic subunit alpha isoform isoform X1 [K04382; EC 3.1.3.16]
* PPP2CB (109382969): serine/threonine-protein phosphatase 2A catalytic subunit beta isoform [K04382; EC 3.1.3.16]
* AXIN2 (109380327): axin-2 isoform X1 [K04385]
* FASLG (109385146): tumor necrosis factor ligand superfamily member 6 [K04389]
* FAS (109377126): tumor necrosis factor receptor superfamily member 6 [K04390]
* CDC42 (109396744): cell division control protein 42 homolog isoform X1 [K04393]
* CASP8 (109379228): caspase-8 [K04398; EC 3.4.22.61]
* TP53 (109394672): cellular tumor antigen p53 isoform X1 [K04451]
* AKT2 (109374859): RAC-beta serine/threonine-protein kinase [K04456; EC 2.7.11.1]
* AKT1 (109381083): RAC-alpha serine/threonine-protein kinase [K04456; EC 2.7.11.1]
* AKT3 (109385353): RAC-gamma serine/threonine-protein kinase isoform X1 [K04456; EC 2.7.11.1]
* 109385878: RAC-beta serine/threonine-protein kinase-like isoform X1 [K04456; EC 2.7.11.1]
* CHUK (109379632): inhibitor of nuclear factor kappa-B kinase subunit alpha isoform X1 [K04467; EC 2.7.11.10]
* TCF7L1 (109371340): transcription factor 7-like 1 isoform X1 [K04490]
* TCF7L2 (109384898): transcription factor 7-like 2 isoform X1 [K04491]
* CREBBP (109392135): CREB-binding protein isoform X1 [K04498; EC 2.3.1.48]
* EP300 (109392262): histone acetyltransferase p300 isoform X1 [K04498; EC 2.3.1.48]
* CCND1 (109389297): G1/S-specific cyclin-D1 isoform X1 [K04503]
* PSEN1 (109381602): presenilin-1 isoform X1 [K04505; EC 3.4.23.-]
* 109380071: guanine nucleotide-binding protein G(s) subunit alpha isoforms XLas isoform X1 [K04632]
* 109380072: neuroendocrine secretory protein 55 [K04632]
* THBS4 (109381904): thrombospondin-4 [K04659]
* COMP (109382454): cartilage oligomeric matrix protein isoform X1 [K04659]
* THBS2 (109391677): thrombospondin-2 [K04659]
* THBS3 (109393407): thrombospondin-3 isoform X1 [K04659]
* RBL1 (109389553): retinoblastoma-like protein 1 [K04681]
* RPS6KB1 (109379764): ribosomal protein S6 kinase beta-1 isoform X1 [K04688; EC 2.7.11.1]
* RPS6KB2 (109384219): ribosomal protein S6 kinase beta-2 isoform X1 [K04688; EC 2.7.11.1]
* IRF9 (109393688): interferon regulatory factor 9 [K04693]
* ATM (109371552): serine-protein kinase ATM isoform X1 [K04728; EC 2.7.11.1]
* RELA (109384322): transcription factor p65 isoform X1 [K04735]
* PDGFRB (109375002): platelet-derived growth factor receptor beta isoform X1 [K05089; EC 2.7.10.1]
* IFNAR1 (109373231): interferon alpha/beta receptor 1 [K05130]
* IFNAR2 (109373246): interferon alpha/beta receptor 2 isoform X1 [K05131]
* TLR3 (109395856): toll-like receptor 3 [K05401]
* TBK1 (109381695): LOW QUALITY PROTEIN: serine/threonine-protein kinase TBK1 [K05410; EC 2.7.11.10]
* IRF3 (109391076): interferon regulatory factor 3 [K05411]
* 109374670: interferon alpha [K05414]
* IFNB1 (109396418): interferon beta [K05415]
* VEGFA (109382864): vascular endothelial growth factor A [K05448]
* MAGI1 (109387882): membrane-associated guanylate kinase, WW and PDZ domain-containing protein 1 isoform X1 [K05631]
* 109379100: laminin, gamma 1 [K05635]
* LAMB1 (109372668): laminin subunit beta-1 [K05636]
* LAMA2 (109375466): laminin, alpha 1/2 [K05637]
* LAMA1 (109377451): laminin subunit alpha-1 [K05637]
* FN1 (109380590): fibronectin isoform X1 [K05717]
* ITGB1 (109388160): integrin beta-1 isoform X1 [K05719]
* PTK2 (109390857): focal adhesion kinase 1 isoform X1 [K05725; EC 2.7.10.2]
* 109386147: paxillin [K05760]
* 109386148: paxillin [K05760]
* TICAM1 (109388568): TIR domain-containing adapter molecule 1 [K05842]
* CREB1 (109388316): cyclic AMP-responsive element-binding protein 1 isoform X1 [K05870]
* LFNG (109380238): beta-1,3-N-acetylglucosaminyltransferase lunatic fringe [K05948; EC 2.4.1.222]
* RFNG (109393064): beta-1,3-N-acetylglucosaminyltransferase radical fringe [K05948; EC 2.4.1.222]
* MFNG (109394533): beta-1,3-N-acetylglucosaminyltransferase manic fringe isoform X1 [K05948; EC 2.4.1.222]
* JAG1 (109378995): protein jagged-1 [K06052]
* RBPJL (109379963): recombining binding protein suppressor of hairless-like protein [K06053]
* RBPJ (109382706): recombining binding protein suppressor of hairless isoform X1 [K06053]
* HES1 (109387269): transcription factor HES-1 [K06054]
* HES5 (109391133): transcription factor HES-5 [K06055]
* MAML2 (109390552): mastermind [K06061]
* MAML1 (109392779): mastermind [K06061]
* MAML3 (109394189): mastermind [K06061]
* HDAC2 (109384760): histone deacetylase 2 isoform X1 [K06067; EC 3.5.1.98]
* HDAC1 (109391669): histone deacetylase 1 [K06067; EC 3.5.1.98]
* PRKCI (109383478): protein kinase C iota type isoform X1 [K06069; EC 2.7.11.13]
* CRB3 (109388634): crumbs 3 [K06090]
* PALS1 (109382058): MAGUK p55 subfamily member 5 [K06091]
* PATJ (109389699): InaD-like protein [K06092]
* PARD6B (109381880): partitioning defective 6 homolog beta [K06093]
* PARD6G (109383174): partitioning defective 6 homolog gamma [K06093]
* PARD6A (109389779): partitioning defective 6 homolog alpha isoform X1 [K06093]
* LLGL2 (109383755): lethal(2) giant larvae protein homolog 2 isoform X1 [K06094]
* LLGL1 (109390342): lethal(2) giant larvae protein homolog 1 isoform X1 [K06094]
* COL1A2 (109371948): collagen alpha-2(I) chain [K06236]
* COL1A1 (109380648): collagen alpha-1(I) chain [K06236]
* COL4A1 (109383910): collagen alpha-1(IV) chain [K06237]
* COL4A2 (109383936): collagen alpha-2(IV) chain [K06237]
* COL4A3 (109390501): collagen alpha-3(IV) chain [K06237]
* COL4A6 (109393347): collagen alpha-6(IV) chain isoform X1 [K06237]
* COL4A5 (109393353): collagen alpha-5(IV) chain isoform X1 [K06237]
* COL4A4 (109396325): collagen alpha-4(IV) chain [K06237]
* COL6A1 (109373828): collagen alpha-1(VI) chain [K06238]
* COL6A2 (109373829): collagen alpha-2(VI) chain [K06238]
* COL6A6 (109374373): LOW QUALITY PROTEIN: collagen alpha-6(VI) chain [K06238]
* COL6A3 (109374954): collagen alpha-3(VI) chain isoform X1 [K06238]
* 109395820: collagen alpha-4(VI) chain-like [K06238]
* LAMA5 (109380081): laminin subunit alpha-5 [K06240]
* LAMA3 (109390109): laminin subunit alpha-3 [K06240]
* LAMA4 (109384762): laminin subunit alpha-4 isoform X1 [K06241]
* 109376158: laminin, beta 2 [K06243]
* 109376176: laminin, beta 2 [K06243]
* LAMB3 (109396115): laminin subunit beta-3 [K06244]
* LAMB4 (109372664): laminin subunit beta-4 [K06245]
* LAMC2 (109379101): laminin subunit gamma-2 [K06246]
* LAMC3 (109380683): laminin subunit gamma-3 [K06247]
* CHAD (109380758): chondroadherin [K06248]
* RELN (109389504): reelin [K06249; EC 3.4.21.-]
* SPP1 (109396331): osteopontin [K06250]
* VTN (109385176): vitronectin [K06251]
* TNXB (109373091): LOW QUALITY PROTEIN: tenascin-X [K06252]
* TNN (109385116): tenascin-N [K06252]
* TNR (109385122): tenascin-R [K06252]
* TNC (109390423): tenascin isoform X1 [K06252]
* IBSP (109396344): bone sialoprotein 2 [K06253]
* ITGA2B (109394948): integrin alpha-IIb [K06476]
* ITGA1 (109382143): integrin alpha-1 [K06480]
* ITGA2 (109382125): integrin alpha-2 [K06481]
* ITGA3 (109380829): integrin alpha-3 isoform X1 [K06482]
* ITGA4 (109392600): integrin alpha-4 [K06483]
* ITGA5 (109391860): integrin alpha-5 [K06484]
* ITGA6 (109390397): integrin alpha-6 isoform X1 [K06485]
* ITGAV (109372713): integrin alpha-V isoform X1 [K06487]
* ITGB3 (109380323): integrin beta-3 [K06493]
* ITGB4 (109383761): integrin beta-4 isoform X1 [K06525]
* ITGA7 (109396843): LOW QUALITY PROTEIN: integrin alpha-7 [K06583]
* ITGA8 (109374603): integrin alpha-8 [K06584]
* ITGA9 (109385214): integrin alpha-9 [K06585]
* ITGA10 (109373692): integrin alpha-10 isoform X1 [K06586]
* ITGA11 (109385221): integrin alpha-11 [K06587]
* ITGB5 (109387967): integrin beta-5 isoform X1 [K06588]
* ITGB6 (109379873): integrin beta-6 isoform X1 [K06589]
* ITGB7 (109391828): integrin beta-7 isoform X1 [K06590]
* ITGB8 (109386990): integrin beta-8 isoform X1 [K06591]
* RB1 (109387138): retinoblastoma-associated protein [K06618]
* CDKN1B (109383166): cyclin-dependent kinase inhibitor 1B [K06624]
* CDKN1A (109395991): cyclin-dependent kinase inhibitor 1 [K06625]
* CCNE2 (109376215): G1/S-specific cyclin-E2 [K06626]
* CCNE1 (109383495): G1/S-specific cyclin-E1 isoform X1 [K06626]
* CCNA1 (109388453): cyclin-A1 [K06627]
* CCNA2 (109396675): cyclin-A2 [K06627]
* ATR (109390465): serine/threonine-protein kinase ATR isoform X1 [K06640; EC 2.7.11.1]
* MDM2 (109381699): E3 ubiquitin-protein ligase Mdm2 [K06643; EC 2.3.2.27]
* 109373056: HLA class I histocompatibility antigen, B-73 alpha chain-like [K06751]
* 109373110: HLA class I histocompatibility antigen, B-67 alpha chain-like [K06751]
* 109376695: class I histocompatibility antigen, Gogo-B*0102 alpha chain-like [K06751]
* 109376696: patr class I histocompatibility antigen, A-2 alpha chain-like [K06751]
* 109376701: HLA class I histocompatibility antigen, B-37 alpha chain-like isoform X1 [K06751]
* 109377607: patr class I histocompatibility antigen, A-126 alpha chain-like [K06751]
* 109377608: patr class I histocompatibility antigen, A-126 alpha chain-like isoform X1 [K06751]
* 109377610: HLA class I histocompatibility antigen, A-30 alpha chain-like isoform X1 [K06751]
* 109377720: HLA class I histocompatibility antigen, A-30 alpha chain-like [K06751]
* 109377721: patr class I histocompatibility antigen, A-126 alpha chain-like [K06751]
* 109377928: patr class I histocompatibility antigen, A-126 alpha chain-like [K06751]
* 109377929: popy Class I histocompatibility antigen, A-1 alpha chain-like [K06751]
* 109378301: class I histocompatibility antigen, Gogo-A*0201 alpha chain-like [K06751]
* 109378398: class I histocompatibility antigen, Gogo-B*0101 alpha chain-like [K06751]
* 109378610: HLA class I histocompatibility antigen, B-46 alpha chain-like [K06751]
* 109378624: HLA class I histocompatibility antigen, B-15 alpha chain-like isoform X1 [K06751]
* FOXO1 (109387667): forkhead box protein O1 [K07201]
* MTOR (109381262): serine/threonine-protein kinase mTOR [K07203; EC 2.7.11.1]
* EIF4EBP1 (109393572): eukaryotic translation initiation factor 4E-binding protein 1 [K07205]
* TSC1 (109380979): hamartin isoform X1 [K07206]
* TSC2 (109385868): tuberin isoform X1 [K07207]
* RHEB (109389671): GTP-binding protein Rheb [K07208]
* IKBKB (109386279): inhibitor of nuclear factor kappa-B kinase subunit beta isoform X1 [K07209; EC 2.7.11.10]
* IKBKG (109377344): NF-kappa-B essential modulator isoform X1 [K07210]
* IKBKE (109386512): inhibitor of nuclear factor kappa-B kinase subunit epsilon isoform X1 [K07211; EC 2.7.11.10]
* KRAS (109389264): GTPase KRas isoform X1 [K07827]
* NRAS (109377015): GTPase NRas [K07828]
* COL9A3 (109380077): collagen alpha-3(IX) chain [K08131]
* COL9A2 (109383345): collagen alpha-2(IX) chain [K08131]
* COL9A1 (109394154): collagen type IX alpha [K08131]
* CSNK1A1 (109371742): casein kinase I isoform X1 [K08957; EC 2.7.11.1]
* CREB5 (109381368): cyclic AMP-responsive element-binding protein 5 isoform X1 [K09047]
* CREB3L4 (109373471): cyclic AMP-responsive element-binding protein 3-like protein 4 isoform X1 [K09048]
* CREB3L2 (109388532): cyclic AMP-responsive element-binding protein 3-like protein 2 isoform X1 [K09048]
* CREB3L3 (109388636): cyclic AMP-responsive element-binding protein 3-like protein 3 isoform X1 [K09048]
* CREB3L1 (109390233): cyclic AMP-responsive element-binding protein 3-like protein 1 isoform X1 [K09048]
* CREB3 (109393756): cyclic AMP-responsive element-binding protein 3 [K09048]
* HES6 (109374064): transcription cofactor HES-6 [K09087]
* HES2 (109392153): transcription factor HES-2 [K09087]
* HES7 (109395129): transcription factor HES-7 [K09087]
* HES3 (109392147): transcription factor HES-3 [K09088]
* HES4 (109391129): transcription factor HES-4 isoform X1 [K09089]
* HEY1 (109387825): hairy/enhancer-of-split related with YRPW motif protein 1 [K09091]
* HEYL (109392419): hairy/enhancer-of-split related with YRPW motif-like protein isoform X1 [K09091]
* HEY2 (109393168): hairy/enhancer-of-split related with YRPW motif protein 2 isoform X1 [K09091]
* IRF1 (109382595): interferon regulatory factor 1 isoform X1 [K09444]
* CCND2 (109392488): G1/S-specific cyclin-D2 [K10151]
* CCND3 (109382891): G1/S-specific cyclin-D3 isoform X1 [K10152]
* 109395739: tubulin gamma [K10389]
* TUBG1 (109395774): tubulin gamma [K10389]
* UBE3A (109396141): ubiquitin-protein ligase E3A isoform X1 [K10587; EC 2.3.2.26]
* UBR4 (109389381): E3 ubiquitin-protein ligase UBR4 [K10691; EC 2.3.2.27]
* TERT (109371675): telomerase reverse transcriptase isoform X1 [K11126; EC 2.7.7.49]
* JAK1 (109384938): tyrosine-protein kinase JAK1 [K11217; EC 2.7.10.2]
* TYK2 (109391605): non-receptor tyrosine-protein kinase TYK2 isoform X1 [K11219; EC 2.7.10.2]
* STAT1 (109393276): signal transducer and activator of transcription 1-alpha/beta [K11220]
* STAT2 (109396910): signal transducer and activator of transcription 2 isoform X1 [K11221]
* TADA3 (109387278): transcriptional adapter 3 [K11315]
* PPP2R3B (109375567): serine/threonine-protein phosphatase 2A regulatory subunit B'' subunit beta [K11583]
* PPP2R3C (109383886): serine/threonine-protein phosphatase 2A regulatory subunit B'' subunit gamma isoform X1 [K11583]
* PPP2R3A (109389233): serine/threonine-protein phosphatase 2A regulatory subunit B'' subunit alpha isoform X1 [K11583]
* PPP2R5E (109375911): serine/threonine-protein phosphatase 2A 56 kDa regulatory subunit epsilon isoform isoform X1 [K11584]
* PPP2R5A (109379146): serine/threonine-protein phosphatase 2A 56 kDa regulatory subunit alpha isoform [K11584]
* PPP2R5C (109381056): serine/threonine-protein phosphatase 2A 56 kDa regulatory subunit gamma isoform isoform X1 [K11584]
* PPP2R5D (109382865): serine/threonine-protein phosphatase 2A 56 kDa regulatory subunit delta isoform [K11584]
* PPP2R5B (109384306): serine/threonine-protein phosphatase 2A 56 kDa regulatory subunit beta isoform [K11584]
* CHD4 (109373642): chromodomain-helicase-DNA-binding protein 4 [K11643; EC 5.6.2.-]
* PTGS2 (109379092): prostaglandin G/H synthase 2 [K11987; EC 1.14.99.1]
* DLG2 (109383269): LOW QUALITY PROTEIN: disks large homolog 2 [K12075]
* DLG1 (109387512): disks large protein 1 [K12076]
* ISG15 (109391180): ubiquitin-like protein ISG15 [K12159]
* NFX1 (109371770): transcriptional repressor NF-X1 isoform X1 [K12236]
* NHERF1 (109383704): Na(+)/H(+) exchange regulatory cofactor NHE-RF1 [K13365]
* BCAP31 (109394342): B-cell receptor-associated protein 31 [K14009]
* BAK1 (109392454): bcl-2 homologous antagonist/killer isoform X1 [K14021]
* OASL (109386142): 2'-5'-oligoadenylate synthase-like protein [K14608]
* 109386218: 2'-5'-oligoadenylate synthase-like protein [K14608]
* MX2 (109372655): interferon-induced GTP-binding protein Mx2 [K14754]
* 109372656: interferon-induced GTP-binding protein Mx [K14754]
* SCRIB (109390860): protein scribble [K16175]
* EIF2AK2 (109385455): interferon-induced, double-stranded RNA-activated protein kinase [K16195; EC 2.7.11.1]
* RBL2 (109383411): retinoblastoma-like protein 2 isoform X1 [K16332]
* THBS1 (109384080): thrombospondin-1 [K16857]
* E2F1 (109377242): transcription factor E2F1 [K17454]
* PRKCZ (109391154): protein kinase C zeta type isoform X1 [K18952; EC 2.7.11.13]
* COL2A1 (109372512): collagen alpha-1(II) chain [K19719]
* NOTCH2 (109389880): neurogenic locus notch homolog protein 2 [K20994]
* NOTCH3 (109376063): neurogenic locus notch homolog protein 3 [K20995]
* NOTCH4 (109373115): neurogenic locus notch homolog protein 4 [K20996]
* DLG3 (109385608): disks large homolog 3 isoform X1 [K21098]

This pathway is Human papillomavirus infection - Hipposideros armiger (great roundleaf bat).
KEGG pathway hai05165
Class: Human Diseases > Infectious disease: viral

Human papillomavirus (HPV) is a non-enveloped, double-stranded DNA virus. HPV infect mucoal and cutaneous epithelium resulting in several types of pathologies, most notably, cervical cancer. All types of HPV share a common genomic structure and encode eight proteins: E1, E2, E4, E5, E6, and E7 (early) and L1 and L2 (late). It has been demonstrated that E1 and E2 are involved in viral transcription and replication. The functions of the E4 protein is not yet fully understood. E5, E6, and E7 act as oncoproteins. E5 inhibits the V-ATPase, prolonging EGFR signaling and thereby promoting cell proliferation. The expression of E6 and E7 not only inhibits the tumor suppressors p53 and Rb, but also alters additional signalling pathways. Among these pathways, PI3K/Akt signalling cascade plays a very important role in HPV-induced carcinogenesis. The L1 and L2 proteins form icosahedral capsids for progeny virion generation.
